CTP biosynthesis via de novo pathway in Moraxella caprae

Class: Pyrimidine metabolism. Proteins placed by automatic annotation (unreviewed entries).

Sub-pathway: UDP from UMP (UMPK route)
Step 1 of 1: UMP kinase (EC 2.7.4.22). Genes: pyrH (NCTC12877_02640, A0A378R4L5)
  UMP + ATP = UDP + ADP [RHEA:24400]

Sub-pathway: CTP from UDP
Step 2 of 2: CTP synthase (glutamine hydrolyzing) (EC 6.3.4.2). Genes: pyrG (NCTC12877_01533, A0A378R156)
  UTP + L-glutamine + ATP + H2O = CTP + L-glutamate + ADP + phosphate + 2 H(+) [RHEA:26426]
  UTP + NH4(+) + ATP = CTP + ADP + phosphate + 2 H(+) [RHEA:16597]
  L-glutamine + H2O = L-glutamate + NH4(+) [RHEA:15889]
